Organism: Candidatus Purcelliella pentastirinorum. Proteins placed by automatic annotation (unreviewed entries).

Member: UDP-N-acetylmuramate dehydrogenase (EC 1.3.1.98). Genes: murB (C9I82_338, A0A346DZZ4)
  UDP-N-acetyl-alpha-D-muramate + NADP(+) = UDP-N-acetyl-3-O-(1-carboxyvinyl)-alpha-D-glucosamine + NADPH + H(+) [RHEA:12248]
Member: glutamate racemase (EC 5.1.1.3). Genes: murI (C9I82_334, A0A346DZZ3)
  L-glutamate = D-glutamate [RHEA:12813]
Member: UDP-N-acetylmuramoyl-L-alanine--D-glutamate ligase (EC 6.3.2.9). Genes: murD (C9I82_104, A0A346DZC5)
  UDP-N-acetyl-alpha-D-muramoyl-L-alanine + D-glutamate + ATP = UDP-N-acetyl-alpha-D-muramoyl-L-alanyl-D-glutamate + ADP + phosphate + H(+) [RHEA:16429]
Member: UDP-N-acetylglucosamine 1-carboxyvinyltransferase (EC 2.5.1.7). Genes: murA (C9I82_010, A0A346DZ37)
  phosphoenolpyruvate + UDP-N-acetyl-alpha-D-glucosamine = UDP-N-acetyl-3-O-(1-carboxyvinyl)-alpha-D-glucosamine + phosphate [RHEA:18681]
Member: UDP-N-acetylmuramate--L-alanine ligase (EC 6.3.2.8). Genes: murC (C9I82_102, A0A346DZC3)
  UDP-N-acetyl-alpha-D-muramate + L-alanine + ATP = UDP-N-acetyl-alpha-D-muramoyl-L-alanine + ADP + phosphate + H(+) [RHEA:23372]
Member: peptidoglycan glycosyltransferase (EC 2.4.99.28). Genes: C9I82_127 (A0A346DZE6)
  [GlcNAc-(1->4)-Mur2Ac(oyl-L-Ala-gamma-D-Glu-L-Lys-D-Ala-D-Ala)](n)-di-trans,octa-cis-undecaprenyl diphosphate + beta-D-GlcNAc-(1->4)-Mur2Ac(oyl-L-Ala-gamma-D-Glu-L-Lys-D-Ala-D-Ala)-di-trans,octa-cis-undecaprenyl diphosphate = [GlcNAc-(1->4)-Mur2Ac(oyl-L-Ala-gamma-D-Glu-L-Lys-D-Ala-D-Ala)](n+1)-di-trans,octa-cis-undecaprenyl diphosphate + di-trans,octa-cis-undecaprenyl diphosphate + H(+) [RHEA:23708]
Member: phospho-N-acetylmuramoyl-pentapeptide-transferase (EC 2.7.8.13). Genes: mraY (C9I82_105, A0A346DZC6)
  UDP-N-acetyl-alpha-D-muramoyl-L-alanyl-gamma-D-glutamyl-meso-2,6-diaminopimeloyl-D-alanyl-D-alanine + di-trans,octa-cis-undecaprenyl phosphate = di-trans,octa-cis-undecaprenyl diphospho-N-acetyl-alpha-D-muramoyl-L-alanyl-D-glutamyl-meso-2,6-diaminopimeloyl-D-alanyl-D-alanine + UMP [RHEA:28386]
Member: undecaprenyldiphospho-muramoylpentapeptide beta-N-acetylglucosaminyltransferase (EC 2.4.1.227). Genes: murG (C9I82_103, A0A346DZC4)
  di-trans,octa-cis-undecaprenyl diphospho-N-acetyl-alpha-D-muramoyl-L-alanyl-D-glutamyl-meso-2,6-diaminopimeloyl-D-alanyl-D-alanine + UDP-N-acetyl-alpha-D-glucosamine = di-trans,octa-cis-undecaprenyl diphospho-[N-acetyl-alpha-D-glucosaminyl-(1->4)]-N-acetyl-alpha-D-muramoyl-L-alanyl-D-glutamyl-meso-2,6-diaminopimeloyl-D-alanyl-D-alanine + UDP + H(+) [RHEA:31227]
Other members. Genes: murE (C9I82_106, A0A346DZC7), murJ (C9I82_407, A0A346E055)

Pathway: peptidoglycan biosynthesis (cell wall biogenesis) in Candidatus Purcelliella pentastirinorum.
